One subsystem of AGORA2 Brachyspira aalborgi PC4580III, a genome-scale metabolic model of Brachyspira aalborgi PC4580III, version 2.01: 5 reactions and 5 genes.

- Acetyl-CoA + L-glutamate → N-acetyl-L-glutamate(2-) + CoA + H+ in the cytosol. N-acetylglutamate synthase (EC 2.3.1.1), encoded by Brachyspira_aalborgi_PC4580III__.RAST.CDS.1282 or Brachyspira_aalborgi_PC4580III__.RAST.CDS.367.
- 2-acetamido-5-oxopentanoate + NADP+ + phosphate ⇌ N-acetyl-L-gamma-glutamyl phosphate(3-) + H+ + NADPH in the cytosol. N-acetyl-g-glutamyl-phosphate reductase (EC 1.2.1.38), encoded by Brachyspira_aalborgi_PC4580III__.RAST.CDS.368.
- L-arginine + H2O → Ornithine + Urea in the cytosol. Arginase (EC 3.5.3.1), encoded by Brachyspira_aalborgi_PC4580III__.RAST.CDS.2413.
- Carbamoyl phosphate + Ornithine ⇌ L-citrulline + H+ + phosphate in the cytosol. ornithine carbamoyltransferase (EC 2.1.3.3), encoded by Brachyspira_aalborgi_PC4580III__.RAST.CDS.1681.
- L-Glutamate 5-semialdehyde → 1-Pyrroline-5-carboxylate + H2O + H+ in the cytosol. L-Glutamate 5-Semialdehyde Dehydratase (Spontaneous), no gene assigned.

Subsystem: Urea cycle